1-deoxy-D-xylulose 5-phosphate biosynthesis in Mesocricetibacter intestinalis

Class: Metabolic intermediate biosynthesis. Proteins placed by automatic annotation (unreviewed entries).

Sub-pathway: 1-deoxy-D-xylulose 5-phosphate from D-glyceraldehyde 3-phosphate and pyruvate
Step 1 of 1: 1-deoxy-D-xylulose-5-phosphate synthase (EC 2.2.1.7). Genes: dxs (EDC45_0854, A0A4V3D9X2)
  D-glyceraldehyde 3-phosphate + pyruvate + H(+) = 1-deoxy-D-xylulose 5-phosphate + CO2 [RHEA:12605]
